L-proline degradation into L-glutamate in Pavo cristatus

Class: Amino-acid degradation. Proteins placed by automatic annotation (unreviewed entries).

Sub-pathway: L-glutamate from L-proline
Step 2 of 2: L-glutamate gamma-semialdehyde dehydrogenase (EC 1.2.1.88). Genes: ENSPSTG00000018684.1 (A0A8C9G647)
  L-glutamate 5-semialdehyde + NAD(+) + H2O = L-glutamate + NADH + 2 H(+) [RHEA:30235]
